Glycerophospholipid metabolism - Streptomyces violaceoruber
KEGG pathway svu00564
Organism: Streptomyces violaceoruber (Prokaryotes > Bacteria > Actinomycetota > Streptomyces)
Derived from the reference map by orthology, which does not show that the pathway is active here.
Class: Metabolism > Lipid metabolism

Reactions:
* 1,2-Diacyl-sn-glycerol => Phosphatidate. ATP + 1,2-Diacyl-sn-glycerol <=> ADP + Phosphatidate (R02240, EC 2.7.1.107). Catalysed by diacylglycerol kinase (ATP): B1H20_05100.
* Phosphatidylcholine => Choline phosphate + 1,2-Diacyl-sn-glycerol. Phosphatidylcholine + H2O <=> 1,2-Diacyl-sn-glycerol + Choline phosphate (R01312, EC 3.1.4.3). Catalysed by phospholipase C: B1H20_25975.
* sn-Glycerol 3-phosphate <=> Glycerone phosphate. sn-Glycerol 3-phosphate + NAD+ <=> Glycerone phosphate + NADH + H+ (R00842, EC 1.1.1.94). Catalysed by glycerol-3-phosphate dehydrogenase (NAD(P)+): B1H20_26450.
* 1-Acyl-sn-glycerol 3-phosphate => Phosphatidate. Phosphatidate + CoA <=> 1-Acyl-sn-glycerol 3-phosphate + Acyl-CoA (R02241, EC 2.3.1.51). Catalysed by 1-acyl-sn-glycerol-3-phosphate acyltransferase: B1H20_03010, B1H20_04765, B1H20_05795, B1H20_07515.
* sn-Glycerol 3-phosphate <=> Glycerone phosphate. sn-Glycerol 3-phosphate + NADP+ <=> Glycerone phosphate + NADPH + H+ (R00844, EC 1.1.1.94). Catalysed by glycerol-3-phosphate dehydrogenase (NAD(P)+): B1H20_26450.
* sn-Glycerol 3-phosphate <=> Glycerone phosphate. sn-Glycerol 3-phosphate + FAD <=> Glycerone phosphate + FADH2 (R00848, EC 1.1.5.3). Catalysed by glycerol-3-phosphate dehydrogenase: B1H20_05255, B1H20_22165.
* sn-Glycerol 3-phosphate => CDP-glycerol. CTP + sn-Glycerol 3-phosphate <=> Diphosphate + CDP-glycerol (R00856, EC 2.7.7.39). Catalysed by glycerol-3-phosphate cytidylyltransferase: B1H20_28160.
* Phosphatidylethanolamine => Ethanolamine phosphate + 1,2-Diacyl-sn-glycerol. Phosphatidylethanolamine + H2O <=> 1,2-Diacyl-sn-glycerol + Ethanolamine phosphate (R02052, EC 3.1.4.3). Catalysed by phospholipase C: B1H20_25975.
* Phosphatidylglycerol => 1,2-Diacyl-sn-glycerol + 1,2-Diacyl-sn-glycerol. Phosphatidylglycerol + H2O <=> 1,2-Diacyl-sn-glycerol + sn-Glycerol 3-phosphate (R02027, EC 3.1.4.3). Catalysed by phospholipase C: B1H20_25975.

Modules complete in this genome:
* Phosphatidylethanolamine (PE) biosynthesis, PA => PS => PE (M00093)
